Organism: Carica papaya
Source: MapMan bin assignment (PLAZA 5.0)

Genes assigned to this bin (1):
- Cpa.g.sc64.151

MapMan bin: Carbohydrate metabolism > nucleotide sugar biosynthesis > UDP-D-glucuronic acid biosynthesis > myo-inositol oxidation pathway (MIOP) > multifunctional UDP-monosaccharide pyrophosphorylase
Identifier: 3.13.3.2.3
Parent bin: Carbohydrate metabolism > nucleotide sugar biosynthesis > UDP-D-glucuronic acid biosynthesis > myo-inositol oxidation pathway (MIOP)
